BRD1: predicted functional interactions
Reactome functional interaction network. Organism: Homo sapiens.

BRD1 has a predicted functional interaction (classifier score) with ASF1A (0.88), BRPF1 (0.93), BRPF3 (0.98), CHD5 (0.92), HDAC6 (0.89), HMGN5 (0.89), ING1 (0.88), ING4 (0.95), ING5 (0.97), JADE1 (0.89), JADE2 (0.94), JADE3 (0.94), KAT2A (0.88), KAT5 (0.89), KAT6A (0.95), KAT6B (0.91), KAT7 (0.89), MEAF6 (0.92), PBRM1 (0.90), ZNF687 (0.88).